Organism: Oryza sativa ssp. japonica
Source: MapMan bin assignment (PLAZA 5.0)

Genes assigned to this bin (1):
- LOC4349076 (tubulin-folding cofactor D)

MapMan bin: Cytoskeleton organisation > actin and tubulin folding > post-CCT Tubulin folding pathway > TFC tubulin folding cofactors > cofactor (TFC-D)
Identifier: 20.3.3.1.4
Parent bin: Cytoskeleton organisation > actin and tubulin folding > post-CCT Tubulin folding pathway > TFC tubulin folding cofactors
